methyl indole-3-acetate interconversion

Organism: Manihot esculenta
Source: CassavaCyc table of unknown date (computationally predicted pathway/genome database)

Steps:
1. S-adenosyl-L-methionine + (indol-3-yl)acetate => methyl (indol-3-yl)acetate + S-adenosyl-L-homocysteine (EC 2.1.1.278; RXN-9825)
   enzyme: indole-3-acetate carboxyl methyltransferase, encoded by Manes.03G136100, Manes.15G066100
   follows step 2
2. methyl (indol-3-yl)acetate + H2O => H+ + (indol-3-yl)acetate + methanol (EC 3.1.1.1; RXN-10711)
   enzyme: methyl indole-3-acetate methylesterase, encoded by Manes.01G094500, Manes.07G141700, Manes.10G003600

Genes (5): Manes.03G136100, Manes.15G066100, Manes.01G094500, Manes.07G141700, Manes.10G003600

Identifier: PWY-6303
Synonyms: MeIAA interconversion; Methyl IAA biosynthesis
Pathway class: Auxin Biosynthesis; Metabolite Interconversion
Linked pathways: (indol-3-yl)acetate -> indole-3-acetate biosynthesis II
Evidence in the reference record: experimental
References: PMID 16169896, 18467465

Summary (from the reference record of this pathway):
Indole-3-acetic acid (IAA) is an abundant form of the potent phytohormone auxin. It affects many aspects of plant growth and development and also participates in responses to biotic and abiotic stimuli [PMID 15749753, 18541211]. IAA can be conjugated to a number of small molecules, including sugars and amino acids and it can be modified with additional functional groups, including a methyl group. All of these additions, including methylation, can affect the biological activity and biochemical properties of this important hormone [PMID 15749753]. The biological relevance of methyl IAA (MeIAA) is still under investigation. The addition of a methyl group to IAA converts it from an acid to a nonpolar compound and should enable it to cross membranes more easily. [PMID 18467465]. Some experiments suggest that MeIAA is an inactive form of IAA [PMID 18467465]. On the other hand, several studies have shown that the exogenous application of MeIAA can cause auxin-like phenotypic changes in plants, and, in some cases, the phenotypes are even stronger than when IAA is applied directly [PMID 16169896, 17926040]. Therefore, if MeIAA is inactive, this suggests that plants must have adequate levels of MeIAA methylesterase activity to convert exogenously applied MeIAA to IAA. Endogenous MeIAA, like methyl salicylate [PMID 17916738], may be a transport form of the hormone that is moved from its site of production to a site of auxin activity and then transformed into active IAA by methylesterases [PMID 18467465]. MeIAA is difficult to detect in plants [PMID 16169896, 18467465], and this compound only accumulates at very low levels in Arabidopsis [PMID 18367217] however it has been observed in a number of plant species (catalogued in KNApSAcK). In addition, the phenotypic effects caused by changes the levels of IAMT or MES activity in plants argue that this pathway is important for normal plant growth and development [PMID 16169896, 18467465]. Additional work will be needed to clarify the biological role of MeIAA and to identify the taxonomic distribution of this pathway that can reversibly methylate an important regulator of plant growth, development, and environmental response. Please note: Neither MeIAA nor MeIAA methylesterase activity have been experimentally verified in Populus trichocarpa or Picea glauca even though both have active IAA methyltransferases [PMID 17499822, 19369216]. However, it seems likely that the back reaction occurs. Notably, Populus trichocarpa and other Picea species do have predicted proteins with high similarity to the MeIAA methylesterase from Arabidopsis.
